Proline degradation in Candidatus Nitrososphaera gargensis Ga9.2

Genome GCF_000303155.1 (Nitrososphaerota); 2 of 2 orthologous groups present.

- AdhE, Succinate-semialdehyde dehydrogenase (COG1012; EC 1.2.1.16): NGAR_RS12590 (WP_015020139.1, 463 aa), NGAR_RS15295 (WP_015020705.1, 523 aa)
- PutA, Proline dehydrogenase (COG0506; EC 1.5.5.2): NGAR_RS15290 (WP_148681591.1, 300 aa)
